Organism: Rattus norvegicus (translated from human by orthology)
Evidence: text mining, prediction, high-throughput screens or automatic expansion of pathway diagrams; not curated as such by hand

Text-mined or predicted regulation:
1. Transcription factors without a cited paper, each regulates transcription of [this gene product]: A0A8I5ZMQ8, E2f4, Egr1, Ets1, Tfap2c [PAZAR, DoRothEA confidence D]; Foxp1, Rfx2, Zfx [ReMap, DoRothEA confidence D]

Target: Nap1l1
Identifier: G3V6H9